Coenzyme F420 biosynthesis in Methanocaldococcus fervens AG86

Class: Cofactor biosynthesis. Proteins placed by automatic annotation (unreviewed entries).

Member: L-fuculose-phosphate aldolase (EC 4.1.2.17). Genes: Mefer_0115 (C7P5X5)
  L-fuculose 1-phosphate = (S)-lactaldehyde + dihydroxyacetone phosphate [RHEA:12933]
Member: lactaldehyde dehydrogenase (EC 1.2.1.22). Genes: Mefer_1317 (C7P994)
  (S)-lactaldehyde + NAD(+) + H2O = (S)-lactate + NADH + 2 H(+) [RHEA:14277]
Member: coenzyme F420-0:L-glutamate ligase (EC 6.3.2.31); coenzyme F420-1:gamma-L-glutamate ligase (EC 6.3.2.34). Genes: cofE (Mefer_1035, C7P8H1)
  oxidized coenzyme F420-0 + GTP + L-glutamate = oxidized coenzyme F420-1 + GDP + phosphate + H(+) [RHEA:30555]
  oxidized coenzyme F420-1 + GTP + L-glutamate = oxidized coenzyme F420-2 + GDP + phosphate + H(+) [RHEA:30523]
Member: 2-phospho-L-lactate transferase (EC 2.7.8.28). Genes: cofD (Mefer_0031, C7P5P1)
  (2S)-lactyl-2-diphospho-5'-guanosine + 7,8-didemethyl-8-hydroxy-5-deazariboflavin = oxidized coenzyme F420-0 + GMP + H(+) [RHEA:63444]
